DTTP biosynthesis in Vreelandella andesensis

Class: Pyrimidine metabolism. Proteins placed by automatic annotation (unreviewed entries).

Member: thymidylate synthase (EC 2.1.1.45). Genes: thyA (ELY33_14520, A0A3S0XR07)
  dUMP + (6R)-5,10-methylene-5,6,7,8-tetrahydrofolate = 7,8-dihydrofolate + dTMP [RHEA:12104]
